Monobactam biosynthesis in Lachancea fermentati
Subsystem of ecModel_batch_improved (Yeast-Species-GEMs, ec_Lachancea_fermentati_GEM), a genome-scale metabolic model of Lachancea fermentati. It holds 3 reactions and 3 genes.

- ATP + L-aspartate + 1.2237e-06 prot_A0A1G4M847 → 4-phospho-L-aspartate + ADP in the cytoplasm. aspartate kinase (No1), encoded by A0A1G4M847_LACFM.
- 4-phospho-L-aspartate + H+ + NADPH → L-aspartate 4-semialdehyde + NADP(+) + phosphate in the cytoplasm. aspartate-semialdehyde dehydrogenase (EC 1.2.1.11), encoded by A0A1G4MJW9_LACFM.
- ATP + H+ + sulphate + 0.00018643 prot_A0A1G4M6Z8 → 5'-adenylyl sulfate + diphosphate in the cytoplasm. sulfate adenylyltransferase (No1), encoded by A0A1G4M6Z8_LACFM.